One subsystem of Aliivibrio_sp__A17_bc61__testmultiplegenomes_RAST_fbamodel_SEED_model (TheMEMOLab/SalmonMicrobialGenomeAtlas_SMGA), a genome-scale metabolic model of Aliivibrio sp.: 26 reactions and 29 genes.
The model file names no subsystems; reactions are grouped by the subsystem or pathway that their identifiers have in BiGG, VMH, KEGG or MetaCyc, so a group may be only a fragment of its pathway.

1. Creatinine iminohydrolase, EC 3.5.4.1, 3.5.4.21
   H2O + H+ + Creatinine <=> NH3 + N-Methylhydantoin  (cytosol_0)
   Genes: Aliivibrio_sp._A17_bc61__testmultiplegenomes.RAST.CDS.157

2. L-Arginine iminohydrolase, EC 3.5.3.6
   H2O + L-Arginine => NH3 + Citrulline  (cytosol_0)
   Genes: Aliivibrio_sp._A17_bc61__testmultiplegenomes.RAST.CDS.15

3. N-acetyl-L-citrulline amidohydrolase, EC 3.5.1.16
   H2O + N-Acetyl-L-citrulline <=> Acetate + Citrulline  (cytosol_0)
   Genes: Aliivibrio_sp._A17_bc61__testmultiplegenomes.RAST.CDS.2062

4. N2-Acetyl-L-ornithine amidohydrolase, EC 3.5.1.14, 3.5.1.16
   H2O + N-Acetylornithine <=> Acetate + Ornithine  (cytosol_0)
   Genes: Aliivibrio_sp._A17_bc61__testmultiplegenomes.RAST.CDS.2062

5. Carbamoyl-phosphate:L-ornithine carbamoyltransferase, EC 2.1.3.3
   Ornithine + Carbamoylphosphate => Phosphate + H+ + Citrulline  (cytosol_0)
   Genes: Aliivibrio_sp._A17_bc61__testmultiplegenomes.RAST.CDS.14

6. Proline dehydrogenase, EC 1.5.99.8
   FAD + L-Proline <=> FADH2 + 1-Pyrroline-5-carboxylate  (cytosol_0)
   Genes: Aliivibrio_sp._A17_bc61__testmultiplegenomes.RAST.CDS.3865

7. L-Proline:NADP+ 5-oxidoreductase, EC 1.5.1.2
   NADP + L-Proline <=> NADPH + 2 H+ + 1-Pyrroline-5-carboxylate  (cytosol_0)
   Genes: Aliivibrio_sp._A17_bc61__testmultiplegenomes.RAST.CDS.36

8. L-Proline:NAD+ 5-oxidoreductase, EC 1.5.1.2
   NAD + L-Proline <=> NADH + 2 H+ + 1-Pyrroline-5-carboxylate  (cytosol_0)
   Genes: Aliivibrio_sp._A17_bc61__testmultiplegenomes.RAST.CDS.36

9. L arginine carboxy lyase agmatine forming, EC 4.1.1.19
   L-Arginine + H+ => CO2 + Agmatine  (cytosol_0)
   Genes: Aliivibrio_sp._A17_bc61__testmultiplegenomes.RAST.CDS.3874

10. Agmatine amidinohydrolase, EC 3.5.3.11
   H2O + Agmatine => Urea + Putrescine  (cytosol_0)
   Genes: Aliivibrio_sp._A17_bc61__testmultiplegenomes.RAST.CDS.3873

11. carboxyspermidine NADP plus oxidoreductase, EC 1.5.1.-, 1.5.1.43
   NADPH + H+ + Putrescine + L-Aspartate4-semialdehyde <=> H2O + NADP + (2S)-2-amino-5-[(3-aminopropyl)amino]pentanoate  (cytosol_0)
   Genes: Aliivibrio_sp._A17_bc61__testmultiplegenomes.RAST.CDS.1377

12. carboxyspermidine carboxy-lyase (spermidine-forming), EC 4.1.1.-, 4.1.1.96
   H+ + (2S)-2-amino-5-[(3-aminopropyl)amino]pentanoate => CO2 + Spermidine  (cytosol_0)
   Genes: Aliivibrio_sp._A17_bc61__testmultiplegenomes.RAST.CDS.1376

13. succinyl-CoA:L-arginine N2-succinyltransferase, EC 2.3.1.109
   L-Arginine + Succinyl-CoA => CoA + H+ + N2-Succinyl-L-arginine  (cytosol_0)
   Genes: Aliivibrio_sp._A17_bc61__testmultiplegenomes.RAST.CDS.2038

14. N2-succinyl-L-arginine iminohydrolase (decarboxylating), EC 2.6.1.69, 3.5.3.23
   2 H2O + 2 H+ + N2-Succinyl-L-arginine => CO2 + 2 NH3 + N2-Succinyl-L-ornithine  (cytosol_0)
   Genes: Aliivibrio_sp._A17_bc61__testmultiplegenomes.RAST.CDS.3899

15. N2-succinyl-L-ornithine:2-oxoglutarate 5-aminotransferase, EC 2.6.1.13, 2.6.1.81
   2-Oxoglutarate + N2-Succinyl-L-ornithine <=> L-Glutamate + N-Succinyl-L-glutamate 5-semialdehyde  (cytosol_0)
   Genes: Aliivibrio_sp._A17_bc61__testmultiplegenomes.RAST.CDS.2039

16. ATP:L-glutamate 5-phosphotransferase, EC 2.7.2.11
   ATP + L-Glutamate => ADP + L-Glutamyl 5-phosphate  (cytosol_0)
   Genes: Aliivibrio_sp._A17_bc61__testmultiplegenomes.RAST.CDS.391

17. L glutamate 5 semialdehyde NADP plus 5 oxidoreductase phosphorylating, EC 1.2.1.41
   NADPH + H+ + L-Glutamyl 5-phosphate => NADP + Phosphate + L-Glutamate5-semialdehyde  (cytosol_0)
   Genes: Aliivibrio_sp._A17_bc61__testmultiplegenomes.RAST.CDS.392

18. L-glutamate 5-semialdehyde dehydratase (spontaneous)
   L-Glutamate5-semialdehyde => H2O + H+ + 1-Pyrroline-5-carboxylate  (cytosol_0)
   Genes: unknown gene

19. L-Glutamate 5-semialdehyde:NAD+ oxidoreductase, EC 1.2.1.88, 1.5.1.12
   H2O + NAD + L-Glutamate5-semialdehyde => NADH + L-Glutamate + 2 H+  (cytosol_0)
   Genes: Aliivibrio_sp._A17_bc61__testmultiplegenomes.RAST.CDS.3865

20. Acetyl-CoA:L-glutamate N-acetyltransferase, EC 2.3.1.1
   Acetyl-CoA + L-Glutamate => CoA + H+ + N-Acetyl-L-glutamate  (cytosol_0)
   Genes: (Aliivibrio_sp._A17_bc61__testmultiplegenomes.RAST.CDS.214 or Aliivibrio_sp._A17_bc61__testmultiplegenomes.RAST.CDS.2058 or Aliivibrio_sp._A17_bc61__testmultiplegenomes.RAST.CDS.1039) or (Aliivibrio_sp._A17_bc61__testmultiplegenomes.RAST.CDS.742 or Aliivibrio_sp._A17_bc61__testmultiplegenomes.RAST.CDS.1050 or Aliivibrio_sp._A17_bc61__testmultiplegenomes.RAST.CDS.1109 or Aliivibrio_sp._A17_bc61__testmultiplegenomes.RAST.CDS.1052 or Aliivibrio_sp._A17_bc61__testmultiplegenomes.RAST.CDS.3470 or Aliivibrio_sp._A17_bc61__testmultiplegenomes.RAST.CDS.3489)

21. ATP:N-acetyl-L-glutamate 5-phosphotransferase, EC 2.7.2.8
   ATP + N-Acetyl-L-glutamate <=> ADP + n-acetylglutamyl-phosphate  (cytosol_0)
   Genes: Aliivibrio_sp._A17_bc61__testmultiplegenomes.RAST.CDS.2060

22. N acetyl L glutamate 5 semialdehyde NADP plus 5 oxidoreductase phosphrylating, EC 1.2.1.38
   NADPH + H+ + n-acetylglutamyl-phosphate => NADP + Phosphate + 2-Acetamido-5-oxopentanoate  (cytosol_0)
   Genes: Aliivibrio_sp._A17_bc61__testmultiplegenomes.RAST.CDS.2061

23. N-succinyl-L-glutamate amidohydrolase, EC 3.5.1.96
   H2O + N-Succinyl-L-glutamate <=> L-Glutamate + Succinate  (cytosol_0)
   Genes: Aliivibrio_sp._A17_bc61__testmultiplegenomes.RAST.CDS.923

24. N-succinyl-L-glutamate 5-semialdehyde:NAD+ oxidoreductase, EC 1.2.1.-, 1.2.1.71
   H2O + NAD + N-Succinyl-L-glutamate 5-semialdehyde => NADH + 2 H+ + N-Succinyl-L-glutamate  (cytosol_0)
   Genes: Aliivibrio_sp._A17_bc61__testmultiplegenomes.RAST.CDS.2037

25. 4-Aminobutyraldehyde:NAD+ oxidoreductase, EC 1.2.1.3
   H2O + NADP + 4-Aminobutanal => NADPH + 2 H+ + GABA  (cytosol_0)
   Genes: Aliivibrio_sp._A17_bc61__testmultiplegenomes.RAST.CDS.1433

26. 4-aminobutanal:NAD+ 1-oxidoreductase, EC 1.2.1.-, 1.2.1.19, 1.2.1.3
   H2O + NAD + 4-Aminobutanal => NADH + 2 H+ + GABA  (cytosol_0)
   Genes: Aliivibrio_sp._A17_bc61__testmultiplegenomes.RAST.CDS.1433

Genes: Aliivibrio_sp._A17_bc61__testmultiplegenomes.RAST.CDS.2039, Aliivibrio_sp._A17_bc61__testmultiplegenomes.RAST.CDS.391, Aliivibrio_sp._A17_bc61__testmultiplegenomes.RAST.CDS.214, Aliivibrio_sp._A17_bc61__testmultiplegenomes.RAST.CDS.2058, Aliivibrio_sp._A17_bc61__testmultiplegenomes.RAST.CDS.1039, Aliivibrio_sp._A17_bc61__testmultiplegenomes.RAST.CDS.742, Aliivibrio_sp._A17_bc61__testmultiplegenomes.RAST.CDS.1050, Aliivibrio_sp._A17_bc61__testmultiplegenomes.RAST.CDS.1109, Aliivibrio_sp._A17_bc61__testmultiplegenomes.RAST.CDS.1052, Aliivibrio_sp._A17_bc61__testmultiplegenomes.RAST.CDS.3470, Aliivibrio_sp._A17_bc61__testmultiplegenomes.RAST.CDS.3489, Aliivibrio_sp._A17_bc61__testmultiplegenomes.RAST.CDS.157, Aliivibrio_sp._A17_bc61__testmultiplegenomes.RAST.CDS.15, Aliivibrio_sp._A17_bc61__testmultiplegenomes.RAST.CDS.3865, Aliivibrio_sp._A17_bc61__testmultiplegenomes.RAST.CDS.3874, Aliivibrio_sp._A17_bc61__testmultiplegenomes.RAST.CDS.2038, Aliivibrio_sp._A17_bc61__testmultiplegenomes.RAST.CDS.2060, Aliivibrio_sp._A17_bc61__testmultiplegenomes.RAST.CDS.36, Aliivibrio_sp._A17_bc61__testmultiplegenomes.RAST.CDS.2037, Aliivibrio_sp._A17_bc61__testmultiplegenomes.RAST.CDS.2062, Aliivibrio_sp._A17_bc61__testmultiplegenomes.RAST.CDS.3873, Aliivibrio_sp._A17_bc61__testmultiplegenomes.RAST.CDS.923, Aliivibrio_sp._A17_bc61__testmultiplegenomes.RAST.CDS.1433, Aliivibrio_sp._A17_bc61__testmultiplegenomes.RAST.CDS.3899, Aliivibrio_sp._A17_bc61__testmultiplegenomes.RAST.CDS.392, Aliivibrio_sp._A17_bc61__testmultiplegenomes.RAST.CDS.2061, Aliivibrio_sp._A17_bc61__testmultiplegenomes.RAST.CDS.14, Aliivibrio_sp._A17_bc61__testmultiplegenomes.RAST.CDS.1376, Aliivibrio_sp._A17_bc61__testmultiplegenomes.RAST.CDS.1377

Subsystem: Arginine and proline metabolism